# One carbon pool by folate - Ahrensia marina
KEGG pathway amax00670
Organism: Ahrensia marina (Prokaryotes > Bacteria > Alphaproteobacteria > Ahrensia)
The steps and any description are KEGG's general ones. This genome's genes are matched to them by orthology.
Class: Metabolism > Metabolism of cofactors and vitamins

## C1-unit interconversion, prokaryotes (module M00140, partly present)
1. Tetrahydrofolate <=> 5,10-Methylenetetrahydrofolate. 5,10-Methylenetetrahydrofolate + Glycine + H2O <=> Tetrahydrofolate + L-Serine (R00945, EC 2.1.2.1). Catalysed by glycine hydroxymethyltransferase: glyA (ABWH92_14825).
2. 5,10-Methylenetetrahydrofolate <=> 5,10-Methenyltetrahydrofolate. 5,10-Methylenetetrahydrofolate + NADP+ <=> 5,10-Methenyltetrahydrofolate + NADPH (R01220, EC 1.5.1.5). Catalysed by methylenetetrahydrofolate dehydrogenase (NADP+) / methenyltetrahydrofolate cyclohydrolase: folD (ABWH92_03065).
3. 5,10-Methenyltetrahydrofolate <=> 10-Formyltetrahydrofolate. 5,10-Methenyltetrahydrofolate + H2O <=> 10-Formyltetrahydrofolate + H+ (R01655, EC 3.5.4.9). Catalysed by methylenetetrahydrofolate dehydrogenase (NADP+) / methenyltetrahydrofolate cyclohydrolase: folD.
4. 10-Formyltetrahydrofolate <=> Tetrahydrofolate. Reaction R00943. No gene is listed for this step.

## Methionine degradation (module M00035, partly present)
1. L-Methionine => S-Adenosyl-L-methionine. Orthophosphate + Diphosphate + S-Adenosyl-L-methionine <=> ATP + L-Methionine + H2O (R00177, EC 2.5.1.6). Catalysed by S-adenosylmethionine synthetase: metK (ABWH92_03820).
2. S-Adenosyl-L-methionine => S-Adenosyl-L-homocysteine. S-Adenosyl-L-methionine + DNA cytosine <=> S-Adenosyl-L-homocysteine + 5-Methylcytosine in DNA (R04858, EC 2.1.1.37). Catalysed by DNA (cytosine-5)-methyltransferase 1: ABWH92_10235.
3. S-Adenosyl-L-homocysteine => L-Homocysteine. S-Adenosyl-L-homocysteine + H2O <=> Adenosine + L-Homocysteine (R00192, EC 3.13.2.1). Catalysed by adenosylhomocysteinase: ahcY (ABWH92_03375).
4. L-Serine + L-Homocysteine => L-Cystathionine. Reaction R01290. No gene is listed for this step.

## Further reactions
- 5-Methyltetrahydrofolate <=> Tetrahydrofolate. 5-Methyltetrahydrofolate + L-Homocysteine <=> Tetrahydrofolate + L-Methionine (R00946, EC 2.1.1.13). Catalysed by 5-methyltetrahydrofolate--homocysteine methyltransferase: metH (ABWH92_10910).
- Tetrahydrofolate <=> 5,10-Methylenetetrahydrofolate. [Protein]-S8-aminomethyldihydrolipoyllysine + Tetrahydrofolate <=> Dihydrolipoylprotein + 5,10-Methylenetetrahydrofolate + Ammonia (R04125, EC 2.1.2.10). Catalysed by glycine cleavage system T protein (aminomethyltransferase): gcvT (ABWH92_10285).
- 5,10-Methylenetetrahydrofolate <=> Dihydrofolate. dUMP + 5,10-Methylenetetrahydrofolate <=> Dihydrofolate + dTMP (R02101, EC 2.1.1.45). Catalysed by thymidylate synthase: ABWH92_11145.
- Dihydrofolate <=> Tetrahydrofolate. Tetrahydrofolate + NAD+ <=> Dihydrofolate + NADH + H+ (R00936, EC 1.5.1.3). Catalysed by dihydrofolate reductase: ABWH92_11155.
- Dihydrofolate <=> Tetrahydrofolate. Tetrahydrofolate + NADP+ <=> Dihydrofolate + NADPH + H+ (R00939, EC 1.5.1.3). Catalysed by dihydrofolate reductase: ABWH92_11155.
- 5,10-Methylenetetrahydrofolate => 5-Methyltetrahydrofolate. 5-Methyltetrahydrofolate + NAD+ <=> 5,10-Methylenetetrahydrofolate + NADH + H+ (R07168, EC 1.5.1.54). Catalysed by methylenetetrahydrofolate reductase (NADH): metF (ABWH92_10905).
- 5,10-Methenyltetrahydrofolate => Folinic acid. Folinic acid <=> 5,10-Methenyltetrahydrofolate + H2O (R02300, EC 2.1.2.10). Catalysed by glycine cleavage system T protein (aminomethyltransferase): gcvT.
- Folinic acid => 5,10-Methenyltetrahydrofolate. ATP + Folinic acid + H+ <=> ADP + Orthophosphate + 5,10-Methenyltetrahydrofolate (R02301, EC 6.3.3.2). Catalysed by 5-formyltetrahydrofolate cyclo-ligase: ABWH92_08060.
- 5,10-Methenyltetrahydrofolate => Tetrahydrofolate. 5'-Phosphoribosylglycinamide + 5,10-Methenyltetrahydrofolate + H2O <=> 5'-Phosphoribosyl-N-formylglycinamide + Tetrahydrofolate (R04326, EC 2.1.2.2). Catalysed by phosphoribosylglycinamide formyltransferase 1: purN (ABWH92_15815).
- 10-Formyltetrahydrofolate => Tetrahydrofolate. 10-Formyltetrahydrofolate + H2O <=> Formate + Tetrahydrofolate (R00944, EC 3.5.1.10). Catalysed by formyltetrahydrofolate deformylase: purU (ABWH92_02115).
- 10-Formyltetrahydrofolate <=> Tetrahydrofolate. 10-Formyltetrahydrofolate + 5'-Phosphoribosylglycinamide <=> Tetrahydrofolate + 5'-Phosphoribosyl-N-formylglycinamide (R04325, EC 2.1.2.2). Catalysed by phosphoribosylglycinamide formyltransferase 1: purN.
- 10-Formyltetrahydrofolate <=> Tetrahydrofolate. 10-Formyltetrahydrofolate + 1-(5'-Phosphoribosyl)-5-amino-4-imidazolecarboxamide <=> Tetrahydrofolate + 1-(5'-Phosphoribosyl)-5-formamido-4-imidazolecarboxamide (R04560, EC 2.1.2.3). Catalysed by phosphoribosylaminoimidazolecarboxamide formyltransferase / IMP cyclohydrolase: purH (ABWH92_06900).
- Folate => Tetrahydrofolate. Tetrahydrofolate + 2 NAD+ <=> Folate + 2 NADH + 2 H+ (R00937, EC 1.5.1.3). Catalysed by dihydrofolate reductase: ABWH92_11155.
- Folate => Tetrahydrofolate. Tetrahydrofolate + 2 NADP+ <=> Folate + 2 NADPH + 2 H+ (R00940, EC 1.5.1.3). Catalysed by dihydrofolate reductase: ABWH92_11155.
- Folate <=> Dihydrofolate. Dihydrofolate + NAD+ <=> Folate + NADH + H+ (R02235, EC 1.5.1.3). Catalysed by dihydrofolate reductase: ABWH92_11155.
- Folate <=> Dihydrofolate. Dihydrofolate + NADP+ <=> Folate + NADPH + H+ (R02236, EC 1.5.1.3). Catalysed by dihydrofolate reductase: ABWH92_11155.

## Other genes on the map
- gcvP (ABWH92_10295): (GenBank) aminomethyl-transferring glycine dehydrogenase [K00281; EC 1.4.4.2]
- gcvPA (ABWH92_17810): (GenBank) aminomethyl-transferring glycine dehydrogenase subunit GcvPA [K00282; EC 1.4.4.2]
- gcvPB (ABWH92_17815): (GenBank) aminomethyl-transferring glycine dehydrogenase subunit GcvPB [K00283; EC 1.4.4.2]
- lpdA (ABWH92_07000): (GenBank) dihydrolipoyl dehydrogenase [K00382; EC 1.8.1.4]
- lpdA (ABWH92_13605): (GenBank) dihydrolipoyl dehydrogenase [K00382; EC 1.8.1.4]
- gcvH (ABWH92_10290): (GenBank) glycine cleavage system protein GcvH [K02437]

## Modules complete in this genome
- Glycine cleavage system (M00621)
